Regulon: MADS-MC targets
Species: Solanum lycopersicum
Database: PlantRegMap
Transcription factor gene: Solyc05g056620.1
Product: MADS-box transcription factor MADS-MC
Method: promoter scan with the factor's binding motif, no further support

Genes with the motif in their promoter (757):
ABCG52, ABCG7, ABCI3, ACAT4, ACI39, AnthOMT, Aucsia-2, ca3, CDPK1, CIP5, CMT4, EMF2, ERF-F7, FRO1, GATB, GCP1, GH3-9, GST-T4, HSP21, LE25, Lehsr203, LeMYBI, LHA2, MDC, nhx4,
PHO1-6, Phyt3, Phyt4, Phyt5, SINA4, Solyc00g005180.1, Solyc00g007090.2, Solyc00g007320.1, Solyc00g009020.2, Solyc00g025290.1, Solyc00g027990.1, Solyc00g028760.1, Solyc00g033460.2, Solyc00g048510.2, Solyc00g052940.2, Solyc00g065620.1, Solyc00g096460.1, Solyc00g131610.1, Solyc00g188250.1, Solyc00g280110.1, Solyc01g005640.2, Solyc01g008130.2, Solyc01g008650.2, Solyc01g008760.2, Solyc01g008830.1,
Solyc01g008840.2, Solyc01g009320.1, Solyc01g009940.1, Solyc01g010080.2, Solyc01g010650.2, Solyc01g010780.2, Solyc01g010860.2, Solyc01g010950.2, Solyc01g011080.2, Solyc01g013820.1, Solyc01g013900.2, Solyc01g013970.1, Solyc01g014060.1, Solyc01g015190.1, Solyc01g017530.1, Solyc01g017590.1, Solyc01g017730.1, Solyc01g020510.1, Solyc01g021710.1, Solyc01g028890.1, Solyc01g057220.2, Solyc01g058060.1, Solyc01g058540.2, Solyc01g060140.2, Solyc01g066220.1,
Solyc01g066320.1, Solyc01g066330.1, Solyc01g066340.2, Solyc01g066530.1, Solyc01g067080.2, Solyc01g067110.1, Solyc01g067170.1, Solyc01g067210.2, Solyc01g067830.2, Solyc01g067970.1, Solyc01g079170.2, Solyc01g079690.2, Solyc01g080620.2, Solyc01g080900.2, Solyc01g081420.1, Solyc01g087610.2, Solyc01g087840.2, Solyc01g087900.2, Solyc01g087920.1, Solyc01g088550.2, Solyc01g089910.2, Solyc01g090010.1, Solyc01g090370.1, Solyc01g090990.2, Solyc01g091800.2,
Solyc01g091820.2, Solyc01g094490.2, Solyc01g095440.2, Solyc01g095460.2, Solyc01g096220.2, Solyc01g096270.2, Solyc01g097540.2, Solyc01g098070.1, Solyc01g098360.1, Solyc01g098900.2, Solyc01g099500.1, Solyc01g100270.2, Solyc01g100380.2, Solyc01g100430.2, Solyc01g101190.2, Solyc01g102560.2, Solyc01g103070.2, Solyc01g103130.1, Solyc01g103300.1, Solyc01g103860.2, Solyc01g105100.2, Solyc01g105500.2, Solyc01g106030.2, Solyc01g106720.1, Solyc01g107410.2,
Solyc01g109450.2, Solyc01g109730.1, Solyc01g110480.2, Solyc01g110560.2, Solyc01g110620.1, Solyc01g111600.2, Solyc01g111970.2, Solyc01g112010.2, Solyc02g005050.2, Solyc02g005190.1, Solyc02g005420.1, Solyc02g005490.2, Solyc02g022830.2, Solyc02g031800.1, Solyc02g031810.1, Solyc02g032040.1, Solyc02g032120.2, Solyc02g032580.1, Solyc02g033100.1, Solyc02g050170.1, Solyc02g061990.2, Solyc02g063260.2, Solyc02g063400.1, Solyc02g063440.2, Solyc02g064750.2,
Solyc02g064980.1, Solyc02g065080.2, Solyc02g065110.2, Solyc02g067190.2, Solyc02g067270.1, Solyc02g067510.2, Solyc02g068130.2, Solyc02g068380.2, Solyc02g070000.2, Solyc02g070650.2, Solyc02g071070.2, Solyc02g071120.2, Solyc02g071230.1, Solyc02g071660.2, Solyc02g071670.2, Solyc02g071690.1, Solyc02g072080.1, Solyc02g076900.2, Solyc02g078800.2, Solyc02g078980.2, Solyc02g080160.2, Solyc02g080490.2, Solyc02g080560.1, Solyc02g080790.2, Solyc02g081130.1,
Solyc02g081680.2, Solyc02g082950.2, Solyc02g083090.1, Solyc02g084060.1, Solyc02g084990.2, Solyc02g085670.2, Solyc02g085770.2, Solyc02g085850.1, Solyc02g085860.2, Solyc02g086410.1, Solyc02g087070.2, Solyc02g088070.2, Solyc02g088260.2, Solyc02g089060.2, Solyc02g090620.2, Solyc02g091340.2, Solyc02g091820.1, Solyc02g092040.1, Solyc02g092150.2, Solyc02g092560.2, Solyc02g092700.2, Solyc02g093700.2, Solyc02g094420.2, Solyc03g006290.2, Solyc03g007330.2,
Solyc03g013030.2, Solyc03g013220.1, Solyc03g019900.2, Solyc03g025140.1, Solyc03g025600.2, Solyc03g026250.1, Solyc03g031820.2, Solyc03g033350.2, Solyc03g033570.1, Solyc03g033970.1, Solyc03g034230.2, Solyc03g058310.1, Solyc03g058750.1, Solyc03g059470.1, Solyc03g065230.1, Solyc03g071530.1, Solyc03g078210.2, Solyc03g083090.2, Solyc03g083290.2, Solyc03g083700.1, Solyc03g093320.1, Solyc03g094060.2, Solyc03g095330.2, Solyc03g095450.2, Solyc03g096030.2,
Solyc03g096370.2, Solyc03g096740.2, Solyc03g096750.1, Solyc03g097130.2, Solyc03g097290.2, Solyc03g098040.1, Solyc03g110980.2, Solyc03g111100.1, Solyc03g111300.1, Solyc03g111350.2, Solyc03g111460.1, Solyc03g112330.2, Solyc03g112670.2, Solyc03g113070.2, Solyc03g113310.1, Solyc03g113460.1, Solyc03g116010.1, Solyc03g116030.2, Solyc03g116050.1, Solyc03g116140.2, Solyc03g116470.1, Solyc03g117000.2, Solyc03g118350.2, Solyc03g119680.1, Solyc03g120410.1,
Solyc03g120450.2, Solyc03g120530.2, Solyc03g121610.2, Solyc03g121690.1, Solyc03g123420.1, Solyc03g123790.2, Solyc04g005390.1, Solyc04g005520.2, Solyc04g005700.2, Solyc04g007860.2, Solyc04g009600.2, Solyc04g009670.1, Solyc04g009840.2, Solyc04g011380.2, Solyc04g011400.2, Solyc04g012180.2, Solyc04g014390.2, Solyc04g014500.2, Solyc04g015260.1, Solyc04g018090.2, Solyc04g024430.2, Solyc04g025440.2, Solyc04g025820.1, Solyc04g028430.1, Solyc04g039960.2,
Solyc04g040120.1, Solyc04g049190.1, Solyc04g049310.1, Solyc04g049380.2, Solyc04g049580.2, Solyc04g049650.1, Solyc04g049960.2, Solyc04g050520.2, Solyc04g051330.1, Solyc04g054270.2, Solyc04g054830.2, Solyc04g055010.2, Solyc04g057830.1, Solyc04g058180.2, Solyc04g063280.2, Solyc04g064840.1, Solyc04g071450.2, Solyc04g072640.2, Solyc04g074280.1, Solyc04g076200.2, Solyc04g076260.1, Solyc04g076780.2, Solyc04g077700.1, Solyc04g077770.2, Solyc04g079120.2,
Solyc04g082040.2, Solyc04g082280.2, Solyc04g082600.2, Solyc05g005290.2, Solyc05g005930.1, Solyc05g006210.2, Solyc05g006350.1, Solyc05g006420.2, Solyc05g007250.2, Solyc05g007270.2, Solyc05g007550.1, Solyc05g008190.2, Solyc05g008320.1, Solyc05g008620.2, Solyc05g009010.1, Solyc05g009420.1, Solyc05g009500.2, Solyc05g009520.1, Solyc05g009820.2, Solyc05g010580.2, Solyc05g012010.2, Solyc05g012090.2, Solyc05g012100.2, Solyc05g012290.2, Solyc05g012310.2,
Solyc05g012430.1, Solyc05g012440.2, Solyc05g014060.1, Solyc05g014650.2, Solyc05g014800.1, Solyc05g014860.1, Solyc05g015840.2, Solyc05g016020.1, Solyc05g017770.1, Solyc05g018600.2, Solyc05g018860.1, Solyc05g021090.2, Solyc05g021410.1, Solyc05g021480.1, Solyc05g021500.1, Solyc05g023680.2, Solyc05g024420.1, Solyc05g024440.1, Solyc05g026250.1, Solyc05g026540.2, Solyc05g032720.1, Solyc05g039970.1, Solyc05g041500.1, Solyc05g041620.1, Solyc05g041700.1,
Solyc05g043270.1, Solyc05g044520.1, Solyc05g048820.2, Solyc05g050150.1, Solyc05g050170.1, Solyc05g050200.2, Solyc05g050290.1, Solyc05g051090.1, Solyc05g051120.1, Solyc05g051160.1, Solyc05g051280.2, Solyc05g052300.2, Solyc05g052440.1, Solyc05g053180.2, Solyc05g053230.2, Solyc05g053800.2, Solyc05g054080.2, Solyc05g054200.2, Solyc05g055090.2, Solyc05g055180.2, Solyc05g056070.2, Solyc05g056400.2, Solyc06g007280.2, Solyc06g007810.1, Solyc06g007980.2,
Solyc06g008000.1, Solyc06g008350.2, Solyc06g009110.2, Solyc06g009410.1, Solyc06g009430.1, Solyc06g009480.1, Solyc06g009560.1, Solyc06g009770.1, Solyc06g010000.2, Solyc06g011470.2, Solyc06g018040.1, Solyc06g033870.1, Solyc06g034000.1, Solyc06g034170.1, Solyc06g035700.1, Solyc06g035970.2, Solyc06g036270.1, Solyc06g048520.2, Solyc06g048950.2, Solyc06g050710.2, Solyc06g052000.1, Solyc06g053270.1, Solyc06g053340.2, Solyc06g053550.2, Solyc06g054540.2,
Solyc06g060440.1, Solyc06g062880.1, Solyc06g062900.2, Solyc06g063150.2, Solyc06g063280.1, Solyc06g064610.1, Solyc06g064690.1, Solyc06g064750.1, Solyc06g065000.1, Solyc06g065390.2, Solyc06g068140.2, Solyc06g068900.2, Solyc06g069050.1, Solyc06g072180.1, Solyc06g072200.1, Solyc06g072510.2, Solyc06g073980.2, Solyc06g074160.1, Solyc06g074710.1, Solyc06g074980.2, Solyc06g075060.1, Solyc06g075290.2, Solyc06g075420.1, Solyc06g075840.1, Solyc06g082000.2,
Solyc06g082420.2, Solyc06g082910.2, Solyc06g083870.2, Solyc06g084300.1, Solyc06g084410.2, Solyc07g005270.2, Solyc07g005530.2, Solyc07g006270.2, Solyc07g007280.2, Solyc07g007660.1, Solyc07g009190.1, Solyc07g009200.1, Solyc07g009210.1, Solyc07g009350.2, Solyc07g017570.2, Solyc07g017610.2, Solyc07g019630.1, Solyc07g021410.1, Solyc07g021650.1, Solyc07g024080.1, Solyc07g039340.2, Solyc07g039390.1, Solyc07g039560.1, Solyc07g040930.1, Solyc07g041180.2,
Solyc07g041870.2, Solyc07g042030.1, Solyc07g042100.2, Solyc07g042510.2, Solyc07g043240.2, Solyc07g045160.2, Solyc07g047670.2, Solyc07g047980.1, Solyc07g052000.1, Solyc07g052260.2, Solyc07g052770.2, Solyc07g052830.2, Solyc07g053610.2, Solyc07g054110.2, Solyc07g054180.2, Solyc07g055160.2, Solyc07g055670.1, Solyc07g055830.2, Solyc07g062140.2, Solyc07g062290.2, Solyc07g062770.2, Solyc07g062830.1, Solyc07g065260.2, Solyc07g065610.1, Solyc07g065990.1,
Solyc07g066020.2, Solyc07g066430.2, Solyc07g066510.2, Solyc08g005160.1, Solyc08g005440.2, Solyc08g006140.1, Solyc08g007400.2, Solyc08g008120.2, Solyc08g013910.2, Solyc08g016430.1, Solyc08g029170.2, Solyc08g029380.1, Solyc08g036410.1, Solyc08g036420.1, Solyc08g036450.1, Solyc08g036500.1, Solyc08g036640.2, Solyc08g043140.2, Solyc08g048360.1, Solyc08g059770.1, Solyc08g061550.1, Solyc08g061780.1, Solyc08g062060.1, Solyc08g062250.1, Solyc08g065750.1,
Solyc08g066760.2, Solyc08g067060.1, Solyc08g067830.2, Solyc08g068090.2, Solyc08g068340.2, Solyc08g068370.2, Solyc08g068410.1, Solyc08g068590.2, Solyc08g068740.1, Solyc08g068880.1, Solyc08g069100.1, Solyc08g075400.2, Solyc08g075570.2, Solyc08g075670.1, Solyc08g076070.1, Solyc08g076620.1, Solyc08g076630.1, Solyc08g077020.1, Solyc08g077070.2, Solyc08g077190.1, Solyc08g077200.2, Solyc08g077650.1, Solyc08g077720.2, Solyc08g078600.2, Solyc08g079010.1,
Solyc08g079480.2, Solyc08g079910.1, Solyc08g080260.2, Solyc08g082080.2, Solyc08g082310.2, Solyc08g082390.2, Solyc08g082730.2, Solyc08g083100.1, Solyc09g005060.1, Solyc09g005130.2, Solyc09g005150.1, Solyc09g005340.2, Solyc09g005560.2, Solyc09g005830.1, Solyc09g007360.2, Solyc09g007530.2, Solyc09g007780.1, Solyc09g008340.2, Solyc09g008400.2, Solyc09g010260.2, Solyc09g010430.1, Solyc09g010470.2, Solyc09g011010.2, Solyc09g011330.1, Solyc09g011890.1,
Solyc09g014310.2, Solyc09g014600.1, Solyc09g014970.2, Solyc09g015190.1, Solyc09g015490.2, Solyc09g015530.2, Solyc09g015890.2, Solyc09g018070.1, Solyc09g018520.1, Solyc09g018680.1, Solyc09g020120.1, Solyc09g042250.1, Solyc09g042360.1, Solyc09g055580.1, Solyc09g055750.1, Solyc09g056130.2, Solyc09g057680.2, Solyc09g057940.1, Solyc09g059380.1, Solyc09g059470.2, Solyc09g059740.1, Solyc09g059790.1, Solyc09g060120.1, Solyc09g061820.2, Solyc09g061860.2,
Solyc09g064250.1, Solyc09g065330.2, Solyc09g065480.1, Solyc09g065760.2, Solyc09g065800.2, Solyc09g066200.1, Solyc09g072990.2, Solyc09g082190.1, Solyc09g082540.2, Solyc09g082650.2, Solyc09g082670.2, Solyc09g083230.1, Solyc09g089850.2, Solyc09g090320.1, Solyc09g090440.1, Solyc09g091710.1, Solyc09g092560.2, Solyc09g097840.1, Solyc10g005590.2, Solyc10g005990.2, Solyc10g006350.2, Solyc10g006920.2, Solyc10g006930.2, Solyc10g008000.1, Solyc10g008250.1,
Solyc10g008270.2, Solyc10g008280.2, Solyc10g008450.1, Solyc10g008470.2, Solyc10g008670.2, Solyc10g008800.2, Solyc10g008970.1, Solyc10g009220.2, Solyc10g009290.1, Solyc10g009420.2, Solyc10g012040.1, Solyc10g017500.1, Solyc10g017590.2, Solyc10g017710.1, Solyc10g017870.1, Solyc10g018000.1, Solyc10g024300.1, Solyc10g038080.1, Solyc10g038130.1, Solyc10g045690.1, Solyc10g046830.1, Solyc10g047360.1, Solyc10g048140.1, Solyc10g049540.1, Solyc10g049640.1,
Solyc10g049740.1, Solyc10g050040.1, Solyc10g050750.1, Solyc10g050910.1, Solyc10g050940.1, Solyc10g050950.1, Solyc10g052710.1, Solyc10g053990.1, Solyc10g054460.1, Solyc10g054930.1, Solyc10g055710.1, Solyc10g062030.1, Solyc10g062280.1, Solyc10g074440.1, Solyc10g074450.1, Solyc10g074860.1, Solyc10g075030.1, Solyc10g076260.1, Solyc10g076390.1, Solyc10g078680.1, Solyc10g078690.1, Solyc10g079270.1, Solyc10g080030.1, Solyc10g080480.1, Solyc10g080620.1,
Solyc10g080920.1, Solyc10g081370.1, Solyc10g081600.1, Solyc10g081630.1, Solyc10g083740.1, Solyc10g084920.1, Solyc10g084960.1, Solyc10g085130.1, Solyc10g085390.1, Solyc10g086390.1, Solyc10g086400.1, Solyc10g086720.1, Solyc11g005110.1, Solyc11g005730.1, Solyc11g005850.1, Solyc11g005930.1, Solyc11g006450.1, Solyc11g006810.1, Solyc11g007500.1, Solyc11g007630.1, Solyc11g008420.1, Solyc11g008580.1, Solyc11g010170.1, Solyc11g012100.1, Solyc11g018470.1,
Solyc11g020120.1, Solyc11g020190.1, Solyc11g020310.1, Solyc11g020610.1, Solyc11g022390.1, Solyc11g028260.1, Solyc11g030850.1, Solyc11g032230.1, Solyc11g039380.1, Solyc11g039450.1, Solyc11g039810.1, Solyc11g040030.1, Solyc11g040370.1, Solyc11g043030.1, Solyc11g045230.1, Solyc11g045450.1, Solyc11g045570.1, Solyc11g050860.1, Solyc11g050870.1, Solyc11g061750.1, Solyc11g062080.1, Solyc11g062360.1, Solyc11g063540.1, Solyc11g065060.1, Solyc11g065710.1,
Solyc11g066040.1, Solyc11g066380.1, Solyc11g066560.1, Solyc11g067140.1, Solyc11g067320.1, Solyc11g068440.1, Solyc11g068490.1, Solyc11g069470.1, Solyc11g069640.1, Solyc11g069960.1, Solyc11g073180.1, Solyc11g073260.1, Solyc12g005290.1, Solyc12g008640.1, Solyc12g010910.1, Solyc12g013780.1, Solyc12g014160.1, Solyc12g017530.1, Solyc12g017770.1, Solyc12g017890.1, Solyc12g027570.1, Solyc12g035380.1, Solyc12g035400.1, Solyc12g035430.1, Solyc12g036810.1,
Solyc12g038150.1, Solyc12g038350.1, Solyc12g038470.1, Solyc12g040390.1, Solyc12g040540.1, Solyc12g040570.1, Solyc12g042040.1, Solyc12g042510.1, Solyc12g042590.1, Solyc12g049310.1, Solyc12g049650.1, Solyc12g055900.1, Solyc12g056010.1, Solyc12g056420.1, Solyc12g056560.1, Solyc12g062510.1, Solyc12g088370.1, Solyc12g088540.1, Solyc12g088570.1, Solyc12g088630.1, Solyc12g096500.1, Solyc12g096800.1, Solyc12g098340.1, Solyc12g098930.1, Solyc12g100070.1,
SPDSYN, spy, ST1, SYR2, TAL, TCP19, TPS32
